Protein sumoylation in Enhydra lutris kenyoni

Class: Protein modification. Proteins placed by automatic annotation (unreviewed entries).

Other members. Genes: LOC111142425 (A0A2Y9IR54), LOC111146535 (A0A2Y9JDQ8), LOC111153180 (A0A2Y9K3D1), LOC111161422 (A0A2Y9L3E8), LOC111161688 (A0A2Y9L5J0), LOC111162013 (A0A2Y9L6N4)
